Base excision repair - Thermomicrobium roseum
KEGG pathway tro03410
Organism: Thermomicrobium roseum (Prokaryotes > Bacteria > Thermomicrobiota > Thermomicrobium)
Derived from the reference map by orthology, which does not show that the pathway is active here.
Only part of this genome's gene assignments is listed here.
Class: Genetic Information Processing > Replication and repair

Base excision repair (BER) is the predominant DNA damage repair pathway for the processing of small base lesions, derived from oxidation and alkylation damages. BER is normally defined as DNA repair initiated by lesion-specific DNA glycosylases and completed by either of the two sub-pathways: short-patch BER where only one nucleotide is replaced and long-patch BER where 2-13 nucleotides are replaced. Each sub-pathway of BER relies on the formation of protein complexes that assemble at the site of the DNA lesion and facilitate repair in a coordinated fashion. This process of complex formation appears to provide an increase in specificity and efficiency to the BER pathway, thereby facilitating the maintenance of genome integrity by preventing the accumulation of highly toxic repair intermediates.

Genes
* trd_1666: probable endonuclease IV [K01151; EC 3.1.21.2]
* ligA (trd_0210): DNA ligase, NAD-dependent [K01972; EC 6.5.1.2]
* trd_0700: DNA polymerase I [K02335; EC 2.7.7.7]
* trd_A0868: Catalytic Domain Of MutyY [K03575; EC 3.2.2.31]
* trd_1511: putative 3-methyladenine DNA glycosylase [K03652; EC 3.2.2.21]
* recJ (trd_1194): single-stranded-DNA-specific exonuclease RecJ [K07462; EC 3.1.-.-]
* mutM (trd_1895): formamidopyrimidine-DNA glycosylase [K10563; EC 3.2.2.23, 4.2.99.18]
* trd_0206: phage DNA polymerase-related protein [K21929; EC 3.2.2.27]
* trd_A0197: uracil-DNA glycosylase superfamily [K21929; EC 3.2.2.27]
